# Phytohormone action > salicylic acid

Organism: Zoysia japonica ssp. nagirizaki
Source: MapMan bin assignment (PLAZA 5.0)

Phytohormone action > salicylic acid > biosynthesis (2):
Zjn_sc00039.1.g05120.1.sm.mkhc, Zjn_sc00018.1.g05620.1.am.mkhc

Phytohormone action > salicylic acid > perception and signal transduction (1):
Zjn_sc00065.1.g00070.1.am.mkhc

Phytohormone action > salicylic acid > conjugation and degradation (2):
Zjn_sc00004.1.g08100.1.sm.mkhc, Zjn_sc00023.1.g01090.1.sm.mkhc

Identifier: 11.8
Parent bin: Phytohormone action
Child terms with annotated genes: Phytohormone action > salicylic acid > biosynthesis (2); Phytohormone action > salicylic acid > perception and signal transduction (1); Phytohormone action > salicylic acid > conjugation and degradation (2)
